AGORA2 Clostridium botulinum A3 str Loch Maree: Lysine metabolism
Organism: Clostridium botulinum A3 str Loch Maree
12 reactions and 16 genes.

reaction | equation | compartment | EC | gene rule | PMID
Lysine biosynthesis AAA pathway 2/AcetylCoA to Lysine | N2-Acetyl-L-aminoadipyl-delta-phosphate + Nicotinamide adenine dinucleotide phosphate - reduced -> N2-Acetyl-L-aminoadipate semialdehyde + Nicotinamide adenine dinucleotide phosphate + hydrogenphosphate | cytosol | - | WP_012342578.1 or CLK_RS15775 | -
N2-(D-1-carboxylethyl)-L-lysine:NADP+ oxidoreductase (L-lysine-forming) | Water + Lysopine + Nicotinamide adenine dinucleotide phosphate <-> proton + L-lysine + Nicotinamide adenine dinucleotide phosphate - reduced + Pyruvate | cytosol | - | WP_012343222.1 or CLK_RS15935 | -
lysine decarboxylase | proton + L-lysine -> 1,5-Diaminopentane + Carbon dioxide | cytosol | 4.1.1.18 | CLK_RS15590 or WP_012342676.1 | -
4-hydroxy-tetrahydrodipicolinate synthase | L-Aspartate 4-semialdehyde + Pyruvate <-> 4-hydroxy-tetrahydrodipicolinate + Water + proton | cytosol | - | 498214.7.3461.peg | -
4-hydroxy-tetrahydrodipicolinate reductase | 4-hydroxy-tetrahydrodipicolinate + proton + Nicotinamide adenine dinucleotide - reduced <-> Water + Nicotinamide adenine dinucleotide + 2,3,4,5-Tetrahydrodipicolinate | cytosol | - | 498214.7.1131.peg or 498214.7.3462.peg | -
L,L-diaminopimelate aminotransferase (irreversible) | L-glutamate + Water + proton + 2,3,4,5-Tetrahydrodipicolinate -> LL-2,6-Diaminoheptanedioate + 2-Oxoglutarate | cytosol | - | 498214.7.3464.peg | -
diaminopimelate epimerase | LL-2,6-Diaminoheptanedioate <-> meso-2,6-Diaminoheptanedioate | cytosol | 5.1.1.7 | WP_012343112.1 or CLK_RS09930 | -
diaminopimelate decarboxylase | meso-2,6-Diaminoheptanedioate + proton -> Carbon dioxide + L-lysine | cytosol | 4.1.1.20 | 498214.7.558_21.peg | -
Acetyl-L,L-diaminopimelate aminotransferase | 2-Oxoglutarate + N6-Acetyl-LL-2,6-diaminoheptanedioate <-> N Acetyl L 2 amino 6 oxopimelate + L-glutamate | cytosol | 2.6.1.- | 498214.7.1832.peg | -
5-aminopentanoate:2-oxoglutarate aminotransferase | 5-Aminopentanoate + 2-Oxoglutarate <-> L-glutamate + 5-Oxopentanoate | cytosol | 2.6.1.48 | - | -
N-acetyl-L,L-diaminopimelate deacetylase irreversible | Water + N6-Acetyl-LL-2,6-diaminoheptanedioate -> LL-2,6-Diaminoheptanedioate + Acetate | cytosol | - | 498214.7.2283_17.peg | -
rxn01421 | 2-oxoadipate(2-) + Nicotinamide adenine dinucleotide + Ammonium <-> 2-aminomuconate(2-) + Water + proton + Nicotinamide adenine dinucleotide - reduced | cytosol | - | WP_012344994.1 | -

Genes: 498214.7.3464.peg, 498214.7.1131.peg, 498214.7.3462.peg, 498214.7.3461.peg, WP_012342578.1, CLK_RS15775, 498214.7.1832.peg, WP_012343222.1, CLK_RS15935, 498214.7.2283_17.peg, 498214.7.558_21.peg, WP_012343112.1, CLK_RS09930, CLK_RS15590, WP_012342676.1, WP_012344994.1